A KEGG organism pathway
Organism: Portunus trituberculatus (swimming crab) (Eukaryotes > Animals > other Arthropods > Crustaceans)
Derived from the reference map by orthology, which does not show that the pathway is active here.

## Genes
Dhc64C (123506277): dynein heavy chain, cytoplasmic-like isoform X1 [K10413]
btv (123514511): cytoplasmic dynein 2 heavy chain 1-like [K10414]
123503260: cytoplasmic dynein 1 intermediate chain-like isoform X1 [K10415]
Dlic (123520012): cytoplasmic dynein 1 light intermediate chain 2-like isoform X1 [K10416]
123507904: dynein light chain 1, cytoplasmic isoform X1 [K10418]
robl (123502770): dynein light chain roadblock-type 2-like [K10419]
Dlc90F (123501951): dynein light chain Tctex-type 1-like [K10420]
123498677: dynein-1-alpha heavy chain, flagellar inner arm I1 complex-like isoform X1 [K10408]
123502833: LOW QUALITY PROTEIN: dynein axonemal heavy chain 3-like [K10408]
Dhc93AB (123505166): dynein beta chain, ciliary-like [K10408]
123507491: LOW QUALITY PROTEIN: dynein axonemal heavy chain 7-like [K10408]
123513520: dynein axonemal heavy chain 2-like isoform X1 [K10408]
Dhc1 (123516667): dynein axonemal heavy chain 5-like [K10408]
123519062: dynein axonemal heavy chain 3-like isoform X1 [K10408]
123499125: dynein intermediate chain 2, ciliary-like [K10409]
123499146: dynein axonemal intermediate chain 1-like [K10409]
123503208: dynein intermediate chain 2, ciliary-like isoform X1 [K10409]
123511100: dynein axonemal intermediate chain 1-like [K10409]
123502137: dynein axonemal intermediate chain 2-like [K11143]
123513651: dynein axonemal intermediate chain 4-like [K24723]
123516894: dynein axonemal intermediate chain 4-like [K24723]
Dnali1 (123502559): 33 kDa inner dynein arm light chain, axonemal-like isoform X1 [K10410]
123510923: axonemal dynein light intermediate polypeptide 1-like isoform X1 [K10410]
123513854: dynein axonemal light chain 1-like [K10411]
123508614: dynein axonemal light chain 4-like isoform X1 [K10412]
123514567: dynactin subunit 1-like isoform X1 [K04648]
DCTN2-p50 (123513803): LOW QUALITY PROTEIN: dynactin subunit 2-like [K10424]
DCTN3-p24 (123515947): uncharacterized protein LOC123515947 [K10425]
DCTN4-p62 (123517475): dynactin subunit 4-like [K10426]
DCTN5-p25 (123516765): dynactin subunit 5-like [K10427]
DCTN6-p27 (123517799): dynactin subunit 6-like isoform X1 [K10428]
Arp1 (123508033): beta-centractin [K16575]
Arp10 (123517087): actin-related protein 10-like [K16576]
cpa (123498117): F-actin-capping protein subunit alpha-like isoform X1 [K10364]
cpb (123499680): F-actin-capping protein subunit beta-like [K10365]
123501585: LOW QUALITY PROTEIN: bicaudal D-related protein homolog [K16756]
123510229: protein Hook homolog 3-like isoform X1 [K16536]
123498394: tubulin alpha chain-like [K07374]
123501746: tubulin alpha-1D chain [K07374]
123507655: tubulin alpha chain-like [K07374]
123507668: tubulin alpha chain-like [K07374]
123510424: tubulin alpha-1C chain-like [K07374]
123510926: tubulin alpha-1C chain-like isoform X1 [K07374]
123512335: tubulin alpha-1 chain-like [K07374]
123512596: tubulin alpha-8 chain-like [K07374]
123515185: tubulin alpha-4 chain-like [K07374]
123515718: tubulin alpha-1 chain-like [K07374]
123516567: tubulin alpha-1A chain [K07374]
123517578: tubulin alpha-1 chain-like [K07374]
123519861: tubulin alpha-3 chain-like [K07374]
123519862: tubulin alpha-3 chain [K07374]
123519988: tubulin alpha-1 chain [K07374]
123519990: tubulin alpha-2 chain-like [K07374]
123498618: tubulin beta chain-like [K07375]
123501523: tubulin beta chain-like isoform X1 [K07375]
123503069: tubulin beta chain-like [K07375]
123504496: tubulin beta chain-like isoform X1 [K07375]
123508406: tubulin beta chain-like [K07375]
123508623: tubulin beta chain-like [K07375]
123510028: tubulin beta chain isoform X1 [K07375]
123514681: tubulin beta-2 chain [K07375]
123515141: tubulin beta-1 chain [K07375]
123507649: tubulin gamma-1 chain [K10389]
123502934: kinesin heavy chain-like isoform X1 [K10396; EC 5.6.1.3]
123507417: kinesin heavy chain-like [K10396; EC 5.6.1.3]
Klc (123504349): kinesin light chain-like isoform X1 [K10407]
Klp64D (123503128): kinesin-like protein KIF3A [K10394]
123519458: kinesin-like protein KIF3B isoform X1 [K20196]
Kap3 (123508982): kinesin-associated protein 3-like isoform X1 [K25388]
123503241: osmotic avoidance abnormal protein 3-like isoform X1 [K20198]
unc-104 (123515533): kinesin-like protein unc-104 [K10392]
Khc-73 (123516063): kinesin-like protein KIF13A isoform X1 [K17914]
123503665: kinesin-like protein KIF14 isoform X1 [K17915]
Klp98A (123520072): kinesin-like protein Klp98A isoform X1 [K17916]
123516803: chromosome-associated kinesin KIF4A-like [K10395]
Klp31E (123511411): kinesin-like protein KIF21A isoform X1 [K24185]
123520128: kinesin-like protein KIF11 [K10398]
123506864: kinesin-like protein KIF20B isoform X1 [K10402]
pav (123514984): kinesin-like protein KIF23 isoform X1 [K17387]
cmet (123501429): centromere-associated protein E-like [K11498]
123515017: kinesin-related protein 10-like [K11498]
123501440: kinesin-like protein KIF18A isoform X1 [K10401]
123507084: kinesin-like protein KIF19 isoform X1 [K26157]
123514021: LOW QUALITY PROTEIN: uncharacterized protein LOC123514021 [K10404]
Klp10A (123511201): kinesin-like protein KIF2A isoform X1 [K10393]
123520065: LOW QUALITY PROTEIN: carboxy-terminal kinesin 2-like [K10405; EC 5.6.1.4]
123501351: unconventional myosin-Ie-like isoform X1 [K10356]
Myo61F (123503390): unconventional myosin IC-like isoform X1 [K10356]
Myo95E (123504168): unconventional myosin-Ia-like isoform X1 [K10356]
Myo31DF (123509597): unconventional myosin ID-like isoform X1 [K10356]
123506049: myosin-IIIb-like isoform X1 [K08834; EC 2.7.11.1]
ninaC (123510750): LOW QUALITY PROTEIN: neither inactivation nor afterpotential protein C-like [K08834; EC 2.7.11.1]
didum (123498246): unconventional myosin-Va-like isoform X1 [K10357]
jar (123501897): myosin heavy chain 95F-like isoform X1 [K10358]
ck (123515365): LOW QUALITY PROTEIN: myosin-VIIa-like [K10359]
123517775: unconventional myosin-IXb-like isoform X1 [K10360]
123506565: unconventional myosin-XV-like isoform X1 [K10361]
123511910: LOW QUALITY PROTEIN: protein piccolo-like [K10362]
123511911: unconventional myosin-XVIIIa-like isoform X1 [K10362]
123511631: LOW QUALITY PROTEIN: myosin heavy chain, muscle-like [K17751]
123513933: myosin heavy chain, muscle-like [K17751]
123513934: LOW QUALITY PROTEIN: myosin heavy chain, muscle-like [K17751]
123513935: myosin heavy chain, muscle-like [K17751]
123513936: myosin heavy chain, muscle-like [K17751]
123513937: myosin heavy chain, muscle-like [K17751]
123513938: myosin heavy chain, muscle-like [K17751]
123513939: myosin heavy chain, muscle-like [K17751]
123519837: myosin heavy chain, muscle-like isoform X1 [K17751]
zip (123503646): myosin heavy chain, non-muscle-like isoform X1 [K10352]
Mlc-c (123515498): myosin-2 essential light chain-like [K12751]
sqh (123498884): myosin regulatory light chain sqh-like [K12757]
123502967: actin [K12314]
123502968: actin-like [K05692]
123503014: actin-3, muscle-specific-like [K05692]
123503018: actin, muscle-like [K05692]
123503019: actin-3, muscle-specific-like [K05692]
123503021: actin, muscle-like [K05692]
123503022: actin, muscle-like [K05692]
123503024: actin, muscle-like [K05692]
123503027: actin, muscle-like [K05692]
123503028: actin-57B-like [K05692]
123503029: actin-3, muscle-specific-like [K05692]
123503030: actin, muscle-like [K05692]
123503031: actin-1-like [K05692]
123503184: actin, muscle-like [K05692]
123503190: actin-3, muscle-specific-like [K05692]
123503197: actin, muscle-type A2-like [K05692]
123503223: actin-2, muscle-specific-like [K05692]
123503279: actin-85C-like [K05692]
123508003: actin, clone 302-like [K05692]
123508011: actin, clone 403-like [K05692]
123508014: actin, clone 403 [K05692]
TpnT (123518679): troponin T, skeletal muscle-like isoform X1 [K12046]
Tm1 (123515485): tropomyosin isoform X1 [K10373]

This pathway is Motor proteins - Portunus trituberculatus (swimming crab).
KEGG pathway ptru04814
Class: Cellular Processes > Cell motility
